One subsystem of EMBL GEMs Nitrosomonas cryotolerans ATCC 49181, a genome-scale metabolic model of Nitrosomonas cryotolerans ATCC 49181: 5 reactions and 3 genes.
The model file names no subsystems; reactions are grouped by the subsystem or pathway that their identifiers have in BiGG, VMH, KEGG or MetaCyc, so a group may be only a fragment of its pathway.

1. Fatty acid  CoA ligase  hexadecanoate, EC 6.2.1.3
   ATP + CoA + Hexadecanoate (n-C16:0) -> AMP + Palmitoyl-CoA (n-C16:0CoA) + Diphosphate  (cytosol)
   Genes: WP_028460811.1 or WP_028461842.1 or WP_028461853.1

2. Fatty acid  CoA ligase  hexadecenoate
   ATP + CoA + Hexadecenoate (n-C16:1) -> AMP + Hexadecenoyl-CoA (n-C16:1CoA) + Diphosphate  (cytosol)
   Genes: WP_028460811.1

3. Fatty acid  CoA ligase  octadecanoate, EC 6.2.1.3
   ATP + CoA + Octadecanoate (n-C18:0) -> AMP + Diphosphate + Stearoyl-CoA (n-C18:0CoA)  (cytosol)
   Genes: WP_028460811.1 or WP_028461842.1

4. Fatty acid  CoA ligase  octadecenoate
   ATP + CoA + Octadecenoate (n-C18:1) -> AMP + Octadecenoyl-CoA (n-C18:1CoA) + Diphosphate  (cytosol)
   Genes: WP_028460811.1

5. Fatty-acid--CoA ligase (octanoate), EC 6.2.1.3
   ATP + CoA + Octanoate (n-C8:0) -> AMP + Octanoyl-CoA (n-C8:0CoA) + Diphosphate  (cytosol)
   Genes: WP_028460811.1

Subsystem: Fatty acid activation